Carnitine biosynthesis in Lipomyces starkeyi NRRL Y-11557

Class: Amine and polyamine biosynthesis. Proteins placed by automatic annotation (unreviewed entries).

Member: trimethyllysine dioxygenase (EC 1.14.11.8). Genes: LIPSTDRAFT_60275 (A0A1E3QGH3)
  N(6),N(6),N(6)-trimethyl-L-lysine + 2-oxoglutarate + O2 = (3S)-3-hydroxy-N(6),N(6),N(6)-trimethyl-L-lysine + succinate + CO2 [RHEA:14181]
